Organism: Homo sapiens
Evidence: text mining, prediction, high-throughput screens or automatic expansion of pathway diagrams; not curated as such by hand

Text-mined or predicted regulation:
- TBPL1 (TATA box-binding protein-like 1) induces transcription of [this gene product] [ExTRI; PMID 21423278, 23342266]
- Transcription factors without a cited paper, each regulates transcription of [this gene product]: CEBPA, CTCF, EGR1, ETS1, FOS, FOXA1, GATA2, GATA3, HNF4A, SOX2, STAT1, TAL1, TFAP2C [PAZAR, DoRothEA confidence D]; HES1, PAX8, SOX11, TEAD2 [ReMap, DoRothEA confidence D]

Target: POT1
Identifier: Q9NUX5
Protein name: Protection of telomeres protein 1